Carotenoid biosynthesis in Enteroscipio rubneri (metagenomic species pangenome msp_0638)
Subsystem of Gut microbiome atlas model msp_0638, a genome-scale metabolic model of Enteroscipio rubneri (metagenomic species pangenome msp_0638). It holds 3 reactions.
The model file names no subsystems; reactions are grouped by the subsystem or pathway that their identifiers have in BiGG, VMH, KEGG or MetaCyc, so a group may be only a fragment of its pathway.

- 2 Geranylgeranyl diphosphate -> PPi + Prephytoene diphosphate in the cytosol. Geranylgeranyl-diphosphate:geranylgeranyl-diphosphate (EC 2.5.1.32), no gene assigned.
- Prephytoene diphosphate -> PPi + 15-cis-Phytoene in the cytosol. prephytoene diphosphate:geranylgeranyl-diphosphate (EC 2.5.1.32), no gene assigned.
- Prephytoene diphosphate -> PPi + Phytoene in the cytosol. prephytoene diphosphate:geranylgeranyl-diphosphate (EC 2.5.1.32), no gene assigned.